Organism: Kosakonia cowanii JCM 10956 = DSM 18146. Proteins placed by automatic annotation (unreviewed entries).

Sub-pathway: (R,R)-butane-2,3-diol from pyruvate
Step 2 of 3: acetolactate decarboxylase (EC 4.1.1.5). Genes: BWI95_06540 (A0A807LDQ6)
  (2S)-2-acetolactate + H(+) = (R)-acetoin + CO2 [RHEA:21580]

Pathway: (R,R)-butane-2,3-diol biosynthesis (polyol metabolism) in Kosakonia cowanii JCM 10956 = DSM 18146.
